MapMan bin: Solute transport > carrier-mediated transport > IT superfamily > DASS family
Species: Populus trichocarpa
Database: MapMan bin assignment (PLAZA 5.0)
Identifier: 24.2.7.1
Parent bin: Solute transport > carrier-mediated transport > IT superfamily
Child terms with annotated genes: Solute transport > carrier-mediated transport > IT superfamily > DASS family > di-/tricarboxylate transporter (TDT) (1); Solute transport > carrier-mediated transport > IT superfamily > DASS family > dicarboxylate:malate antiporter (DIT) (4)

Solute transport > carrier-mediated transport > IT superfamily > DASS family > di-/tricarboxylate transporter (TDT) (1):
- LOC7463685 (tonoplast dicarboxylate transporter)

Solute transport > carrier-mediated transport > IT superfamily > DASS family > dicarboxylate:malate antiporter (DIT) (4):
- LOC18102033 (dicarboxylate transporter 1, chloroplastic)
- LOC7461690 (dicarboxylate transporter 2.1, chloroplastic)
- LOC7496609 (dicarboxylate transporter 2.1, chloroplastic)
- LOC7480050 (dicarboxylate transporter 1, chloroplastic)
